Thiamine biosynthesis in Iamia majanohamensis DSM 19957

Genome GCF_028532485.1 (Actinomycetota); 2 of 11 orthologous groups present.

- ThiH, 2-iminoacetate synthase ThiH (COG1060; EC 4.1.99.19): PO878_RS10650 (WP_272738694.1, 787 aa)
- ThiN, Thiamine pyrophosphokinase (COG1564; EC 2.7.6.2): PO878_RS14105 (WP_272735161.1, 244 aa)
Not found in this genome: ThiC (COG0422), ThiD (COG0351), ThiS (COG2104), ThiE (COG0352), ThiI (COG0301), ThiG (COG2022), ThiL (COG0611), ThiM (COG2145), ThiR (COG1992)
